Organism: Salvia bowleyana
Source: MapMan bin assignment (PLAZA 5.0)

Genes assigned to this bin (1):
- SalBow1G6390

MapMan bin: Protein modification > phosphorylation > protein tyrosine phosphatase (PTP) superfamily > PTP phosphatase (SSU72)
Identifier: 18.4.24.3
Parent bin: Protein modification > phosphorylation > protein tyrosine phosphatase (PTP) superfamily
